# Protein export - Paenimyroides ceti
KEGG pathway pcet03060
Organism: Paenimyroides ceti (Prokaryotes > Bacteria > Bacteroidota > Paenimyroides)
Derived from the reference map by orthology, which does not show that the pathway is active here.
Only part of this genome's gene assignments is listed here.
Class: Genetic Information Processing > Folding, sorting and degradation

[Genes]
- ffs (ACKVMI_05425): signal recognition particle 4.5S RNA [K01983]
- secG (ACKVMI_09000): preprotein translocase subunit SecG [K03075]
- ftsY (ACKVMI_05450): fused signal recognition particle receptor [K03110]
